Coenzyme F0 biosynthesis in Streptomyces capillispiralis

Class: Cofactor biosynthesis. Proteins placed by automatic annotation (unreviewed entries).

Member: 5-amino-6-(D-ribitylamino)uracil--L-tyrosine 4-hydroxyphenyl transferase (EC 2.5.1.147); 7,8-didemethyl-8-hydroxy-5-deazariboflavin synthase (EC 4.3.1.32). Genes: FHX78_113870 (A0A561TIH1)
  5-amino-6-(D-ribitylamino)uracil + L-tyrosine + S-adenosyl-L-methionine = 5-amino-5-(4-hydroxybenzyl)-6-(D-ribitylimino)-5,6-dihydrouracil + 2-iminoacetate + 5'-deoxyadenosine + L-methionine + H(+) [RHEA:55200]
  5-amino-5-(4-hydroxybenzyl)-6-(D-ribitylimino)-5,6-dihydrouracil + S-adenosyl-L-methionine = 7,8-didemethyl-8-hydroxy-5-deazariboflavin + 5'-deoxyadenosine + L-methionine + NH4(+) + H(+) [RHEA:55204]
